EMBL GEMs Erwinia iniecta B120: Transport, Outer Membrane Porin (part 1 of 2)
Organism: Erwinia iniecta B120
249 reactions and 13 genes.
The model file names no subsystems; reactions are grouped by the subsystem or pathway that their identifiers have in BiGG, VMH, KEGG or MetaCyc, so a group may be only a fragment of its pathway.

reaction | equation | compartment | EC | gene rule | PMID
12PPDRtex: (R)-Propane-1,2-diol transport via diffusion (extracellular to periplasm) | (R)-Propane-1,2-diol [extracellular space] ⇌ (R)-Propane-1,2-diol [periplasm] | several | - | WP_052896516.1 or WP_052899673.1 or WP_052902321.1 | -
12PPDStex: (S)-Propane-1,2-diol transport via diffusion (extracellular to periplasm) | (S)-Propane-1,2-diol [extracellular space] ⇌ (S)-Propane-1,2-diol [periplasm] | several | - | WP_052896516.1 or WP_052899673.1 or WP_052902321.1 | -
23CAMPtex: 23cAMP transport via diffusion (extracellular to periplasm) | 2',3'-Cyclic AMP [extracellular space] ⇌ 2',3'-Cyclic AMP [periplasm] | several | - | WP_052896516.1 or WP_052899673.1 or WP_052902321.1 | -
23CCMPtex: 23cCMP transport via diffusion (extracellular to periplasm) | 2',3'-Cyclic CMP [extracellular space] ⇌ 2',3'-Cyclic CMP [periplasm] | several | - | WP_052896516.1 or WP_052899673.1 or WP_052902321.1 | -
23CGMPtex: 23cGMP transport via diffusion (extracellular to periplasm) | 2',3'-Cyclic GMP [extracellular space] ⇌ 2',3'-Cyclic GMP [periplasm] | several | - | WP_052896516.1 or WP_052899673.1 or WP_052902321.1 | -
23CUMPtex: 23cUMP transport via diffusion (extracellular to periplasm) | 2',3'-Cyclic UMP [extracellular space] ⇌ 2',3'-Cyclic UMP [periplasm] | several | - | WP_052896516.1 or WP_052899673.1 or WP_052902321.1 | -
34dhpactex: Dihydroxyphenylacetaldehyde transport via diffusion (extracellular to periplasm) | 3,4-Dihydroxyphenylacetaldehyde [extracellular space] ⇌ 3,4-Dihydroxyphenylacetaldehyde [periplasm] | several | - | WP_052896516.1 or WP_052899673.1 or WP_052902321.1 | -
3AMPtex: 3AMP transport via diffusion (extracellular to periplasm) | 3'-AMP [extracellular space] ⇌ 3'-AMP [periplasm] | several | - | WP_052896516.1 or WP_052899673.1 or WP_052902321.1 | -
3CMPtex: 3CMP transport via diffusion (extracellular to periplasm) | 3'-cmp [extracellular space] ⇌ 3'-cmp [periplasm] | several | - | WP_052896516.1 or WP_052899673.1 or WP_052902321.1 | -
3GMPtex: 3GMP transport via diffusion (extracellular to periplasm) | 3'-GMP [extracellular space] ⇌ 3'-GMP [periplasm] | several | - | WP_052896516.1 or WP_052899673.1 or WP_052902321.1 | -
3HPPtex: 3-hydroxypropionate transport via diffusion (extracellular to periplasm) | 3-Hydroxypropanoate [extracellular space] ⇌ 3-Hydroxypropanoate [periplasm] | several | - | WP_052896516.1 or WP_052899673.1 or WP_052902321.1 | -
3PEPTtex: LalaDgluMdap (tripeptide) transport via diffusion (extracellular to periplasm) | L-alanine-D-glutamate-meso-2,6-diaminoheptanedioate [extracellular space] ⇌ L-alanine-D-glutamate-meso-2,6-diaminoheptanedioate [periplasm] | several | - | WP_052896516.1 or WP_052899673.1 or WP_052902321.1 | -
3UMPtex: 3UMP transport via diffusion (extracellular to periplasm) | 3'-UMP [extracellular space] ⇌ 3'-UMP [periplasm] | several | - | WP_052896516.1 or WP_052899673.1 or WP_052902321.1 | -
4HOXPACDtex: 4-hydroxyphenylacetaldehyde transport via diffusion (extracellular to periplasm) | 4-Hydroxyphenylacetaldehyde [extracellular space] ⇌ 4-Hydroxyphenylacetaldehyde [periplasm] | several | - | WP_052896516.1 or WP_052899673.1 or WP_052902321.1 | -
4PEPTtex: LalaDgluMdapDala (pentapeptide) transport via diffusion (extracellular to periplasm) | L-alanine-D-glutamate-meso-2,6-diaminoheptanedioate-D-alanine [extracellular space] ⇌ L-alanine-D-glutamate-meso-2,6-diaminoheptanedioate-D-alanine [periplasm] | several | - | WP_052896516.1 or WP_052899673.1 or WP_052902321.1 | -
5DGLCNtex: 5-Dehydro-D-gluconate transport via diffusion (extracellular to periplasm) | 5-Dehydro-D-gluconate [extracellular space] ⇌ 5-Dehydro-D-gluconate [periplasm] | several | - | WP_052896516.1 or WP_052899673.1 or WP_052902321.1 | -
ABUTtex: 4-aminobutyrate transport via diffusion (extracellular to periplasm) | 4-Aminobutanoate [extracellular space] ⇌ 4-Aminobutanoate [periplasm] | several | - | WP_052896516.1 or WP_052899673.1 or WP_052902321.1 | -
ACACtex: Acetoacetate transport via diffusion (extracellular to periplasm) | Acetoacetate [extracellular space] ⇌ Acetoacetate [periplasm] | several | - | WP_052896516.1 or WP_052899673.1 or WP_052902321.1 | -
ACALDtex: Acetaldehyde transport via diffusion (extracellular to periplasm) | Acetaldehyde [extracellular space] ⇌ Acetaldehyde [periplasm] | several | - | WP_052896516.1 or WP_052899673.1 or WP_052902321.1 | -
ACGAL1Ptex: N-acetyl-D-galactosamine 1-phosphate transport via diffusion (extracellular to periplasm) | N-Acetyl-D-galactosamine 1-phosphate [extracellular space] ⇌ N-Acetyl-D-galactosamine 1-phosphate [periplasm] | several | - | WP_052896516.1 or WP_052899673.1 or WP_052902321.1 | -
ACGAM1Ptex: N-acetyl-D-glucosamine 1-phosphate transport via diffusion (extracellular to periplasm) | N-Acetyl-D-glucosamine 1-phosphate [extracellular space] ⇌ N-Acetyl-D-glucosamine 1-phosphate [periplasm] | several | - | WP_052896516.1 or WP_052899673.1 or WP_052902321.1 | -
ACGAtex: N-Acetyl-D-glucosamine transport via diffusion (extracellular to periplasm) | N-Acetyl-D-glucosamine [extracellular space] ⇌ N-Acetyl-D-glucosamine [periplasm] | several | - | WP_052896516.1 or WP_052899673.1 or WP_052902321.1 | -
ACMUMtex: N-acetylmuramate transport via diffusion (extracellular to periplasm) | N-Acetylmuramate [extracellular space] → N-Acetylmuramate [periplasm] | several | - | WP_052896516.1 or WP_052899673.1 or WP_052902321.1 | -
ACSERtex: O-Acetyl-L-serine transport via diffusion (extracellular to periplasm) | O-Acetyl-L-serine [extracellular space] ⇌ O-Acetyl-L-serine [periplasm] | several | - | WP_052896516.1 or WP_052899673.1 or WP_052902321.1 | -
ACtex: Acetate transport via diffusion (extracellular to periplasm) | Acetate [extracellular space] ⇌ Acetate [periplasm] | several | - | WP_052896516.1 or WP_052899673.1 or WP_052901036.1 or WP_052902321.1 or WP_082203933.1 | -
ADEtex: Adenine transport via diffusion (extracellular to periplasm) | Adenine [extracellular space] ⇌ Adenine [periplasm] | several | - | WP_052896516.1 or WP_052899673.1 or WP_052902321.1 | -
AGMtex: Agmatine transport via diffusion (extracellular to periplasm) | Agmatine [extracellular space] ⇌ Agmatine [periplasm] | several | - | WP_052896516.1 or WP_052899673.1 or WP_052902321.1 | -
AKGtex: Alpha-ketoglutarate transport via diffusion (extracellular to periplasm) | 2-Oxoglutarate [extracellular space] ⇌ 2-Oxoglutarate [periplasm] | several | - | WP_052896516.1 or WP_052899673.1 or WP_052902321.1 | -
ALAALAtex: D-alanyl-D-alanine (DalaDala) transport via diffusion (extracellular to periplasm) | D-Alanyl-D-alanine [extracellular space] ⇌ D-Alanyl-D-alanine [periplasm] | several | - | WP_052896516.1 or WP_052899673.1 or WP_052902321.1 | -
ALAtex: L-alanine transport via diffusion (extracellular to periplasm) | L-Alanine [extracellular space] ⇌ L-Alanine [periplasm] | several | - | WP_052896516.1 or WP_052899673.1 or WP_052902321.1 | -
ALLTNtex: Allantoin transport via diffusion (extracellular to periplasm) | Allantoin [extracellular space] ⇌ Allantoin [periplasm] | several | - | WP_052896516.1 or WP_052899673.1 or WP_052902321.1 | -
AMPtex: AMP transport via diffusion (extracellular to periplasm) | AMP [extracellular space] ⇌ AMP [periplasm] | several | - | WP_052896516.1 or WP_052899673.1 or WP_052902321.1 | -
ANHGMtex: GlcNAc-anhMurNAc transport via diffusion (extracellular to periplasm) | N-Acetyl-D-glucosamine(anhydrous)N-Acetylmuramic acid [extracellular space] ⇌ N-Acetyl-D-glucosamine(anhydrous)N-Acetylmuramic acid [periplasm] | several | - | WP_052896516.1 or WP_052899673.1 or WP_052902321.1 | -
ARBtex: L-arabinose transport via diffusion (extracellular to periplasm) | L-Arabinose [extracellular space] ⇌ L-Arabinose [periplasm] | several | - | WP_052896516.1 or WP_052899673.1 or WP_052902321.1 | -
ARBTtex: Arbutin transport via diffusion (extracellular to periplasm) | Arbutin [extracellular space] → Arbutin [periplasm] | several | - | WP_052896516.1 or WP_052899673.1 or WP_052902321.1 | -
ARGtex: L-arginine transport via diffusion (extracellular to periplasm) | L-Arginine [extracellular space] ⇌ L-Arginine [periplasm] | several | - | WP_052896516.1 or WP_052899673.1 or WP_052902321.1 | -
ASNtex: L-asparagine transport via diffusion (extracellular to periplasm) | L-Asparagine [extracellular space] ⇌ L-Asparagine [periplasm] | several | - | WP_052896516.1 or WP_052899673.1 or WP_052902321.1 | -
ASO3tex: Arsenite transport via diffusion (extracellular to periplasm) | Arsenite [extracellular space] ⇌ Arsenite [periplasm] | several | - | WP_052896516.1 or WP_052899673.1 or WP_052902321.1 | -
ASPtex: L-aspartate transport via diffusion (extracellular to periplasm) | L-Aspartate [extracellular space] ⇌ L-Aspartate [periplasm] | several | - | WP_052896516.1 or WP_052899673.1 or WP_052902321.1 | -
BALAtex: Beta-alanine transport via diffusion (extracellular to periplasm) | Beta-Alanine [extracellular space] ⇌ Beta-Alanine [periplasm] | several | - | WP_052896516.1 or WP_052899673.1 or WP_052902321.1 | -
BUTSO3tex: Butanesulfonate transport via diffusion (extracellular to periplasm) | Butanesulfonate [extracellular space] ⇌ Butanesulfonate [periplasm] | several | - | WP_052896516.1 or WP_052899673.1 or WP_052901036.1 or WP_052902321.1 or WP_082203933.1 | -
BUTtex: Butyrate transport via diffusion (extracellular to periplasm) | Butyrate (n-C4:0) [extracellular space] ⇌ Butyrate (n-C4:0) [periplasm] | several | - | WP_052896516.1 or WP_052899673.1 or WP_052901036.1 or WP_052902321.1 or WP_082203933.1 | -
CA2tex: Calcium (Ca+2) transport via diffusion (extracellular to periplasm) | Calcium [extracellular space] ⇌ Calcium [periplasm] | several | 3.6.3.8 | WP_052896516.1 or WP_052899673.1 or WP_052901036.1 or WP_052902321.1 or WP_082203933.1 | -
CD2tex: Cadmium (Cd+2) transport via diffusion (extracellular to periplasm) | Cadmium [extracellular space] ⇌ Cadmium [periplasm] | several | - | WP_052896516.1 or WP_052899673.1 or WP_052901036.1 or WP_052902321.1 or WP_082203933.1 | -
CGLYtex: L-Cysteinylglycine transport via diffusion (extracellular to periplasm) | Cys-Gly [extracellular space] ⇌ Cys-Gly [periplasm] | several | - | WP_052896516.1 or WP_052899673.1 or WP_052902321.1 | -
CHLtex: Choline transport via diffusion (extracellular to periplasm) | Choline [extracellular space] ⇌ Choline [periplasm] | several | - | WP_052896516.1 or WP_052899673.1 or WP_052902321.1 | -
CHTBStex: Chitobiose transport via diffusion (extracellular to periplasm) | N,N'-diacetylchitobiose [extracellular space] ⇌ N,N'-diacetylchitobiose [periplasm] | several | - | WP_052896516.1 or WP_052899673.1 or WP_052902321.1 | -
CITtex: Citrate transport via diffusion (extracellular to periplasm) | Citrate [extracellular space] ⇌ Citrate [periplasm] | several | - | WP_052896516.1 or WP_052899673.1 or WP_052902321.1 | -
CLBtex: Cellobiose transport transport via diffusion extracellular to periplasm | Cellobiose [extracellular space] ⇌ Cellobiose [periplasm] | several | - | WP_052896516.1 or WP_052898025.1 or WP_052898606.1 or WP_052899542.1 or WP_052899673.1 or WP_052902321.1 | -
CLBtpp: Cellobiose transport via permease | Cellobiose [periplasm] → Cellobiose [cytosol] | several | - | WP_052897875.1 | -
CLtex: Chloride (Cl-1) transport via diffusion (extracellular to periplasm) | Chloride [extracellular space] ⇌ Chloride [periplasm] | several | - | WP_052896516.1 or WP_052899673.1 or WP_052901036.1 or WP_052902321.1 or WP_082203933.1 | -
CMPtex: CMP transport via diffusion (extracellular to periplasm) | CMP [extracellular space] ⇌ CMP [periplasm] | several | - | WP_052896516.1 or WP_052899673.1 or WP_052902321.1 | -
CMtex: Chloramphenicol transport via diffusion (extracellular to periplasm) | Chloramphenicol [extracellular space] ⇌ Chloramphenicol [periplasm] | several | - | WP_052896516.1 or WP_052899673.1 or WP_052902321.1 | -
CO2tex: CO2 transport via diffusion (extracellular to periplasm) | CO2 [extracellular space] ⇌ CO2 [periplasm] | several | - | WP_052896516.1 or WP_052899673.1 or WP_052901036.1 or WP_052902321.1 or WP_082203933.1 | -
COBALT2tex: Cobalt (Co+2) transport via diffusion (extracellular to periplasm) | Co2+ [extracellular space] ⇌ Co2+ [periplasm] | several | - | WP_052896516.1 or WP_052899673.1 or WP_052901036.1 or WP_052902321.1 or WP_082203933.1 | -
CRNtex: L-carnitine transport via diffusion (extracellular to periplasm) | L-Carnitine [extracellular space] ⇌ L-Carnitine [periplasm] | several | - | WP_052896516.1 or WP_052899673.1 or WP_052902321.1 | -
CU2tex: Copper (Cu+2) transport via diffusion (extracellular to periplasm) | Cu2+ [extracellular space] ⇌ Cu2+ [periplasm] | several | - | WP_052896516.1 or WP_052899673.1 or WP_052901036.1 or WP_052902321.1 or WP_082203933.1 | -
CUtex: Copper (Cu+1) transport via diffusion (extracellular to periplasm) | Cu+ [extracellular space] ⇌ Cu+ [periplasm] | several | - | WP_052896516.1 or WP_052899673.1 or WP_052901036.1 or WP_052902321.1 or WP_082203933.1 | -
CYANtex: Cyanide transport via diffusion (extracellular to periplasm) | Hydrogen cyanide [extracellular space] ⇌ Hydrogen cyanide [periplasm] | several | - | WP_052896516.1 or WP_052899673.1 or WP_052902321.1 | -
CYSDtex: D-cysteine transport via diffusion (extracellular to periplasm) | D-Cysteine [extracellular space] ⇌ D-Cysteine [periplasm] | several | - | WP_052896516.1 or WP_052899673.1 or WP_052902321.1 | -
CYStex: L-cysteine transport via diffusion (extracellular to periplasm) | L-Cysteine [extracellular space] ⇌ L-Cysteine [periplasm] | several | - | WP_052896516.1 or WP_052899673.1 or WP_052902321.1 | -
CYTDtex: Cytidine transport via diffusion (extracellular to periplasm) | Cytidine [extracellular space] ⇌ Cytidine [periplasm] | several | - | WP_052896516.1 or WP_052899673.1 or WP_052902321.1 | -
DALAtex: D-Alanine transport via diffusion (extracellular to periplasm) | D-Alanine [extracellular space] ⇌ D-Alanine [periplasm] | several | - | WP_052896516.1 or WP_052899673.1 or WP_052902321.1 | -
DAMPtex: DAMP transport via diffusion (extracellular to periplasm) | DAMP [extracellular space] ⇌ DAMP [periplasm] | several | - | WP_052896516.1 or WP_052899673.1 or WP_052902321.1 | -
DAPtex: 1,5-Diaminopentane transport via diffusion (extracellular to periplasm) | 1,5-Diaminopentane [extracellular space] ⇌ 1,5-Diaminopentane [periplasm] | several | - | WP_052896516.1 or WP_052899673.1 or WP_052902321.1 | -
DARBtex: D-arabinose transport via diffusion (extracellular to periplasm) | D Arabinose [extracellular space] ⇌ D Arabinose [periplasm] | several | - | WP_052896516.1 or WP_052898025.1 or WP_052898606.1 or WP_052899542.1 or WP_052899673.1 or WP_052902321.1 | -
DCAtex: Decanoate transport via diffusion (extracellular to periplasm) | Decanoate (n-C10:0) [extracellular space] ⇌ Decanoate (n-C10:0) [periplasm] | several | - | WP_052896516.1 or WP_052899673.1 or WP_052902321.1 | -
DCMPtex: DCMP transport via diffusion (extracellular to periplasm) | DCMP [extracellular space] ⇌ DCMP [periplasm] | several | - | WP_052896516.1 or WP_052899673.1 or WP_052902321.1 | -
DDGLCNtex: 2-dehydro-3-deoxy-D-gluconate transport via diffusion (extracellular to periplasm) | 2-Dehydro-3-deoxy-D-gluconate [extracellular space] ⇌ 2-Dehydro-3-deoxy-D-gluconate [periplasm] | several | - | WP_052896516.1 or WP_052899673.1 or WP_052902321.1 | -
DGMPtex: DGMP transport via diffusion (extracellular to periplasm) | DGMP [extracellular space] ⇌ DGMP [periplasm] | several | - | WP_052896516.1 or WP_052899673.1 or WP_052902321.1 | -
DGSNtex: Deoxyguanosine transport via diffusion (extracellular to periplasm) | Deoxyguanosine [extracellular space] ⇌ Deoxyguanosine [periplasm] | several | - | WP_052896516.1 or WP_052899673.1 or WP_052902321.1 | -
DHAtex: Dihydroxyacetone transport via diffusion (extracellular to periplasm) | Dihydroxyacetone [extracellular space] ⇌ Dihydroxyacetone [periplasm] | several | - | WP_052896516.1 or WP_052899673.1 or WP_052902321.1 | -
DIMPtex: DIMP transport via diffusion (extracellular to periplasm) | DIMP [extracellular space] ⇌ DIMP [periplasm] | several | - | WP_052896516.1 or WP_052899673.1 or WP_052902321.1 | -
DINStex: Deoxyinosine transport via diffusion (extracellular to periplasm) | Deoxyinosine [extracellular space] ⇌ Deoxyinosine [periplasm] | several | - | WP_052896516.1 or WP_052899673.1 or WP_052902321.1 | -
D_LACtex: D-lactate transport via diffusion (extracellular to periplasm) | D-Lactate [extracellular space] ⇌ D-Lactate [periplasm] | several | - | WP_052896516.1 or WP_052899673.1 or WP_052902321.1 | -
DMSOtex: Dimethyl sulfoxide transport via diffusion (extracellular to periplasm) | Dimethyl sulfoxide [extracellular space] ⇌ Dimethyl sulfoxide [periplasm] | several | - | WP_052896516.1 or WP_052899673.1 or WP_052902321.1 | -
DMStex: Dimethyl sulfide transport via diffusion (extracellular to periplasm) | Dimethyl sulfide [extracellular space] ⇌ Dimethyl sulfide [periplasm] | several | - | WP_052896516.1 or WP_052899673.1 or WP_052902321.1 | -
DOPAtex: Dopamine transport via diffusion (extracellular to periplasm) | Dopamine [extracellular space] ⇌ Dopamine [periplasm] | several | - | WP_052896516.1 or WP_052899673.1 or WP_052902321.1 | -
DOXRBCNtex: Doxorubicin transport via diffusion (extracellular to periplasm) | Doxorubicin [extracellular space] ⇌ Doxorubicin [periplasm] | several | - | WP_052896516.1 or WP_052899673.1 or WP_052902321.1 | -
DRIBtex: Deoxyribose transport via diffusion extracellular to periplasm | Deoxyribose [extracellular space] ⇌ Deoxyribose [periplasm] | several | - | WP_052898025.1 or WP_052899542.1 or WP_052899673.1 or WP_052902321.1 | -
DSERtex: D-serine transport via diffusion (extracellular to periplasm) | D-Serine [extracellular space] ⇌ D-Serine [periplasm] | several | - | WP_052896516.1 or WP_052899673.1 or WP_052902321.1 | -
DTMPtex: DTMP transport via diffusion (extracellular to periplasm) | DTMP [extracellular space] ⇌ DTMP [periplasm] | several | - | WP_052896516.1 or WP_052899673.1 or WP_052902321.1 | -
DUMPtex: DUMP transport via diffusion (extracellular to periplasm) | DUMP [extracellular space] ⇌ DUMP [periplasm] | several | - | WP_052896516.1 or WP_052899673.1 or WP_052902321.1 | -
ETHAtex: Ethanolamine transport via diffusion (extracellular) | Ethanolamine [extracellular space] ⇌ Ethanolamine [periplasm] | several | - | WP_052896516.1 or WP_052899673.1 or WP_052902321.1 | -
ETHSO3tex: Ethanesulfonate transport via diffusion (extracellular to periplasm) | Ethanesulfonate [extracellular space] ⇌ Ethanesulfonate [periplasm] | several | - | WP_052896516.1 or WP_052899673.1 or WP_052901036.1 or WP_052902321.1 or WP_082203933.1 | -
ETOHtex: Ethanol transport via diffusion (extracellular to periplasm) | Ethanol [extracellular space] ⇌ Ethanol [periplasm] | several | - | WP_052896516.1 or WP_052899673.1 or WP_052901036.1 or WP_052902321.1 or WP_082203933.1 | -
F6Ptex: Fructose 6-phosphate transport via diffusion (extracellular to periplasm) | D-Fructose 6-phosphate [extracellular space] ⇌ D-Fructose 6-phosphate [periplasm] | several | - | WP_052896516.1 or WP_052899673.1 or WP_052902321.1 | -
FALDtex: Formaldehyde transport via diffusion (extracellular to periplasm) | Formaldehyde [extracellular space] ⇌ Formaldehyde [periplasm] | several | - | WP_052896516.1 or WP_052899673.1 or WP_052902321.1 | -
FE2tex: Iron (II) transport via diffusion (extracellular to periplasm) | Fe2+ [extracellular space] ⇌ Fe2+ [periplasm] | several | - | WP_052896516.1 or WP_052899673.1 or WP_052901036.1 or WP_052902321.1 or WP_082203933.1 | -
FE3tex: Iron (III) transport via diffusion (extracellular to periplasm) | Fe3+ [extracellular space] ⇌ Fe3+ [periplasm] | several | - | WP_052896516.1 or WP_052899673.1 or WP_052901036.1 or WP_052902321.1 or WP_082203933.1 | -
FOAMtex: Formamide transport via diffusion extracellular to periplasm | Formamide [extracellular space] ⇌ Formamide [periplasm] | several | - | WP_052898025.1 or WP_052899542.1 or WP_052899673.1 or WP_052902321.1 | -
FORtex: Formate transport via diffusion (extracellular to periplasm) | Formate [extracellular space] ⇌ Formate [periplasm] | several | - | WP_052896516.1 or WP_052899673.1 or WP_052901036.1 or WP_052902321.1 or WP_082203933.1 | -
FRUtex: D-fructose transport via diffusion (extracellular to periplasm) | D-Fructose [extracellular space] ⇌ D-Fructose [periplasm] | several | - | WP_052896516.1 or WP_052899673.1 or WP_052902321.1 | -
FRUURtex: D-fructuronate transport via diffusion (extracellular) | D-Fructuronate [extracellular space] ⇌ D-Fructuronate [periplasm] | several | - | WP_052896516.1 or WP_052899673.1 or WP_052902321.1 | -
FUCtex: L-fucose transport via diffusion (extracellular to periplasm) | L-Fucose [extracellular space] ⇌ L-Fucose [periplasm] | several | - | WP_052896516.1 or WP_052899673.1 or WP_052902321.1 | -
FUMtex: Fumarate transport via diffusion (extracellular to periplasm) | Fumarate [extracellular space] ⇌ Fumarate [periplasm] | several | - | WP_052896516.1 or WP_052899673.1 or WP_052902321.1 | -
FUSAtex: Fusidic acid transport via diffusion (extracellular to periplasm) | Fusidic acid [extracellular space] ⇌ Fusidic acid [periplasm] | several | - | WP_052896516.1 or WP_052899673.1 or WP_052902321.1 | -
G1Ptex: D-glucose 1-phosphate transport via diffusion | D-Glucose 1-phosphate [extracellular space] ⇌ D-Glucose 1-phosphate [periplasm] | several | - | WP_052896516.1 or WP_052899673.1 or WP_052902321.1 | -
G3PCtex: Glycero-3-phosphocholine transport via diffusion (extracellular to periplasm) | Sn-Glycero-3-phosphocholine [extracellular space] ⇌ Sn-Glycero-3-phosphocholine [periplasm] | several | - | WP_052896516.1 or WP_052899673.1 or WP_052902321.1 | -
G3PEtex: Glycero-3-phosphoethanolamine transport via diffusion (extracellular to periplasm) | Sn-Glycero-3-phosphoethanolamine [extracellular space] ⇌ Sn-Glycero-3-phosphoethanolamine [periplasm] | several | - | WP_052896516.1 or WP_052899673.1 or WP_052902321.1 | -
G3PGtex: Glycerophoglycerol transport via diffusion (extracellular to periplasm) | Glycerophosphoglycerol [extracellular space] ⇌ Glycerophosphoglycerol [periplasm] | several | - | WP_052896516.1 or WP_052899673.1 or WP_052902321.1 | -
G3PItex: Glycero-3-phospho-1-inositol transport via diffusion (extracellular to periplasm) | Sn-Glycero-3-phospho-1-inositol [extracellular space] ⇌ Sn-Glycero-3-phospho-1-inositol [periplasm] | several | - | WP_052896516.1 or WP_052899673.1 or WP_052902321.1 | -
G3PStex: Glycerophosphserine transport via diffusion (extracellular to periplasm) | Glycerophosphoserine [extracellular space] ⇌ Glycerophosphoserine [periplasm] | several | - | WP_052896516.1 or WP_052899673.1 or WP_052902321.1 | -
GAL1Ptex: D-galactose 1-phosphate transport via diffusion (extracellular to periplasm) | Alpha-D-Galactose 1-phosphate [extracellular space] ⇌ Alpha-D-Galactose 1-phosphate [periplasm] | several | - | WP_052896516.1 or WP_052899673.1 or WP_052902321.1 | -
GALBDtex: Beta D-galactose transport via diffusion (extracellular to periplasm) | Beta D-Galactose [extracellular space] ⇌ Beta D-Galactose [periplasm] | several | - | WP_052896516.1 or WP_052899673.1 or WP_052902321.1 | -
GALCTNLtex: L-galactonate transport via diffusion (extracellular to periplasm) | L-Galactonate [extracellular space] ⇌ L-Galactonate [periplasm] | several | - | WP_052896516.1 or WP_052899673.1 or WP_052902321.1 | -
GALCTtex: D-galactarte transport via diffusion (extracellular to periplasm) | D-Galactarate [extracellular space] ⇌ D-Galactarate [periplasm] | several | - | WP_052896516.1 or WP_052899673.1 or WP_052902321.1 | -
GALtex: D-galactose transport via diffusion (extracellular to periplasm) | D-Galactose [extracellular space] ⇌ D-Galactose [periplasm] | several | - | WP_052896516.1 or WP_052899673.1 or WP_052902321.1 | -
GALTtex: Galactitol transport via diffusion (extracellular to periplasm) | Galactitol [extracellular space] ⇌ Galactitol [periplasm] | several | - | WP_052896516.1 or WP_052899673.1 or WP_052902321.1 | -
GALURtex: D-galacturonate transport via diffusion (extracellular to periplasm) | D-Galacturonate [extracellular space] ⇌ D-Galacturonate [periplasm] | several | - | WP_052896516.1 or WP_052899673.1 or WP_052901036.1 or WP_052902321.1 or WP_082203933.1 | -
GAMAN6Ptex: D-glucosamine 6-phosphate transport via diffusion (extracellular to periplasm) | D-Glucosamine 6-phosphate [extracellular space] ⇌ D-Glucosamine 6-phosphate [periplasm] | several | - | WP_052896516.1 or WP_052899673.1 or WP_052902321.1 | -
GDPtex: GDP transport via diffusion (extracellular to periplasm) | GDP [extracellular space] ⇌ GDP [periplasm] | several | - | WP_052896516.1 or WP_052899673.1 or WP_052902321.1 | -
GLCNtex: D-gluconate transport via diffusion (extracellular to periplasm) | D-Gluconate [extracellular space] ⇌ D-Gluconate [periplasm] | several | - | WP_052896516.1 or WP_052899673.1 or WP_052902321.1 | -
GLCRtex: D-glucarate transport via diffusion (extracellular to periplasm) | D-Glucarate [extracellular space] ⇌ D-Glucarate [periplasm] | several | - | WP_052896516.1 or WP_052899673.1 or WP_052902321.1 | -
GLCtex: Glucose transport via diffusion (extracellular to periplasm) | D-Glucose [extracellular space] ⇌ D-Glucose [periplasm] | several | - | WP_052896516.1 or WP_052899673.1 or WP_052902016.1 or WP_052902321.1 | -
GLCUR1Ptex: D-glucuronate 1-phosphate transport via diffusion (extracellular to periplasm) | D-Glucuronate 1-phosphate [extracellular space] ⇌ D-Glucuronate 1-phosphate [periplasm] | several | - | WP_052896516.1 or WP_052899673.1 or WP_052902321.1 | -
GLCURtex: D-glucuronat transport via diffusion (extracellular to periplasm) | D-Glucuronate [extracellular space] ⇌ D-Glucuronate [periplasm] | several | - | WP_052896516.1 or WP_052899673.1 or WP_052901036.1 or WP_052902321.1 or WP_082203933.1 | -
GLNtex: L-glutamine transport via diffusion (extracellular to periplasm) | L-Glutamine [extracellular space] ⇌ L-Glutamine [periplasm] | several | - | WP_052896516.1 or WP_052899673.1 or WP_052902321.1 | -
GLUtex: L-glutamate transport via diffusion (extracellular to periplasm) | L-Glutamate [extracellular space] ⇌ L-Glutamate [periplasm] | several | - | WP_052896516.1 or WP_052899673.1 or WP_052902321.1 | -
GLYALDtex: Glyceraldehyde transport via diffusion (extracellular to periplasm) | D-Glyceraldehyde [extracellular space] ⇌ D-Glyceraldehyde [periplasm] | several | - | WP_052896516.1 or WP_052899673.1 or WP_052902321.1 | -
GLYBtex: Glycine betaine transport via diffusion (extracellular to periplasm) | Glycine betaine [extracellular space] ⇌ Glycine betaine [periplasm] | several | - | WP_052896516.1 or WP_052899673.1 or WP_052902321.1 | -
GLYC2Ptex: Glycerol-2-phosphate transport via diffusion (extracellular to periplasm) | Glycerol 2-phosphate [extracellular space] ⇌ Glycerol 2-phosphate [periplasm] | several | - | WP_052896516.1 or WP_052899673.1 or WP_052902321.1 | -
GLYC3Ptex: Glycerol-3-phosphate transport via diffusion (extracellular to periplasm) | Glycerol 3-phosphate [extracellular space] ⇌ Glycerol 3-phosphate [periplasm] | several | - | WP_052896516.1 or WP_052899673.1 or WP_052902321.1 | -
GLYCAtex: D-glycerate transport via diffusion (extracellular to periplasm) | (R)-Glycerate [extracellular space] ⇌ (R)-Glycerate [periplasm] | several | - | WP_052896516.1 or WP_052899673.1 or WP_052902321.1 | -